valencene and 7-epi-α-selinene biosynthesis

Organism: Daucus carota subsp. Sativus
Source: CarrotCyc enzyme list, placed on PMN pathways by enzyme name (computationally predicted pathway/genome database)

Identifier: PWY-6291
Synonyms: valencene and 7-epi-α-selinene biosynthesis
Pathway class: Aroma Compound Biosynthesis; Sesquiterpenoid Biosynthesis
Linked pathways: (2E,6E)-farnesyl diphosphate -> trans, trans-farnesyl diphosphate biosynthesis
Expected taxonomic range: cellular organisms
Expected taxonomic range: cellular organisms
References: PMID 15464152, 19359488

Summary (from the reference record of this pathway):
Citrus-based cosmetic products occupy an important place in fragrance related industrial products. One of the main flavor contributing agents is a sesquiterpene called Valencene and it is easily isolated from valencia organes. It is present in a number of plant species.The biosynthesis of this sesquiterpene is facilitated by occurance of the valencene synthase [PMID 15464152]. Valencene has been isolated from fungi also. In grapes anthers have been found to be the floral structures that produce high amounts of sesquiterpens, indicative of their role for pollination via the volatiles of floral scent [PMID 19359488]. This happens during teh prebloom period differeing significantly from flower scent volatiles that are produced during bloom and mainly attributed to other floral parts such as petals, the localization of the TPS and its products in the pollen is a new way of studying the biology of scent formation and its use in the natural biology of pollinator attractant.

Steps:
1. (2E,6E)-farnesyl diphosphate => valencene + diphosphate (EC 4.2.3.73; RXN-8608)
   enzyme: valencene synthase, encoded by DCAR_008457, DCAR_000849, DCAR_000846, DCAR_000848, DCAR_000850, DCAR_000851, DCAR_000845, DCAR_000847, DCAR_000852
2. (2E,6E)-farnesyl diphosphate => 7-epi-α-selinene + diphosphate (EC 4.2.3.86; RXN-8609)
   no enzyme is linked to this step in the database

Genes (9): DCAR_008457, DCAR_000849, DCAR_000846, DCAR_000848, DCAR_000850, DCAR_000851, DCAR_000845, DCAR_000847, DCAR_000852
